One subsystem of EMBL GEMs Halobacillus massiliensis Marseille P3554, a genome-scale metabolic model of Halobacillus massiliensis Marseille P3554: 5 reactions and 4 genes.
The model file names no subsystems; reactions are grouped by the subsystem or pathway that their identifiers have in BiGG, VMH, KEGG or MetaCyc, so a group may be only a fragment of its pathway.

reaction | equation | compartment | EC | gene rule | PMID
DCMP deaminase | DCMP + H+ + H2O <-> DUMP + Ammonium | cytosol | 3.5.4.12 | WP_082233775.1 | -
DCTP deaminase | CTP + H+ + H2O -> Ammonium + UTP | cytosol | 3.5.4.13 | WP_082236065.1 | -
Pyrimidine-nucleoside phosphorylase (cytosine) | Cytosine + Alpha-D-Ribose 1-phosphate -> Cytidine + Phosphate | cytosol | 2.4.2.2 | WP_082233934.1 | -
ITP:cytidine 5'-phosphotransferase | Cytidine + ITP -> CMP + H+ + IDP | cytosol | 2.7.1.48 | WP_082233752.1 | -
Uridine kinase (ITP:Uridine) | ITP + Uridine -> H+ + IDP + UMP | cytosol | 2.7.1.48 | WP_082233752.1 | -

Subsystem: Pyrimidine metabolism